One carbon pool by folate - Mycobacteroides immunogenum
KEGG pathway miz00670
Organism: Mycobacteroides immunogenum (Prokaryotes > Bacteria > Actinomycetota > Mycobacteroides)
Projected from a reference pathway through KEGG orthologs, so not all of it need apply to this organism.
Class: Metabolism > Metabolism of cofactors and vitamins

## Methionine degradation (module M00035, complete in this genome)
1) L-Methionine => S-Adenosyl-L-methionine. Orthophosphate + Diphosphate + S-Adenosyl-L-methionine <=> ATP + L-Methionine + H2O (R00177, EC 2.5.1.6). Catalysed by S-adenosylmethionine synthetase: BAB75_15215.
2) S-Adenosyl-L-methionine => S-Adenosyl-L-homocysteine. S-Adenosyl-L-methionine + DNA cytosine <=> S-Adenosyl-L-homocysteine + 5-Methylcytosine in DNA (R04858, EC 2.1.1.37). Catalysed by DNA (cytosine-5)-methyltransferase 1: BAB75_09345, BAB75_19615.
3) S-Adenosyl-L-homocysteine => L-Homocysteine. S-Adenosyl-L-homocysteine + H2O <=> Adenosine + L-Homocysteine (R00192, EC 3.13.2.1). Catalysed by adenosylhomocysteinase: BAB75_20450.
4) L-Serine + L-Homocysteine => L-Cystathionine. L-Serine + L-Homocysteine <=> L-Cystathionine + H2O (R01290, EC 4.2.1.22). Catalysed by cystathionine beta-synthase: BAB75_06520.

## C1-unit interconversion, prokaryotes (module M00140, partly present)
1) Tetrahydrofolate <=> 5,10-Methylenetetrahydrofolate. 5,10-Methylenetetrahydrofolate + Glycine + H2O <=> Tetrahydrofolate + L-Serine (R00945, EC 2.1.2.1). Catalysed by glycine hydroxymethyltransferase: BAB75_06720.
2) 5,10-Methylenetetrahydrofolate <=> 5,10-Methenyltetrahydrofolate. 5,10-Methylenetetrahydrofolate + NADP+ <=> 5,10-Methenyltetrahydrofolate + NADPH (R01220, EC 1.5.1.5). Catalysed by methylenetetrahydrofolate dehydrogenase (NADP+) / methenyltetrahydrofolate cyclohydrolase: BAB75_21090.
3) 5,10-Methenyltetrahydrofolate <=> 10-Formyltetrahydrofolate. 5,10-Methenyltetrahydrofolate + H2O <=> 10-Formyltetrahydrofolate + H+ (R01655, EC 3.5.4.9). Catalysed by methylenetetrahydrofolate dehydrogenase (NADP+) / methenyltetrahydrofolate cyclohydrolase: BAB75_21090.
4) 10-Formyltetrahydrofolate <=> Tetrahydrofolate. Reaction R00943. No gene is listed for this step.

## Further reactions
L-Cystathionine => L-Cysteine. L-Cystathionine + H2O <=> L-Cysteine + Ammonia + 2-Oxobutanoate (R01001, EC 4.4.1.1). Catalysed by cystathionine gamma-lyase: BAB75_17550.
Betaine aldehyde => Betaine. Betaine aldehyde + NAD+ + H2O <=> Betaine + NADH + 2 H+ (R02565, EC 1.2.1.8). Catalysed by betaine-aldehyde dehydrogenase: BAB75_04600, BAB75_17735, BAB75_24070.
Betaine aldehyde => Betaine. Betaine aldehyde + NADP+ + H2O <=> Betaine + NADPH + 2 H+ (R02566, EC 1.2.1.8). Catalysed by betaine-aldehyde dehydrogenase: BAB75_04600, BAB75_17735, BAB75_24070.
5-Methyltetrahydrofolate <=> Tetrahydrofolate. 5-Methyltetrahydrofolate + L-Homocysteine <=> Tetrahydrofolate + L-Methionine (R00946, EC 2.1.1.13). Catalysed by 5-methyltetrahydrofolate--homocysteine methyltransferase: BAB75_11425.
Tetrahydrofolate <=> 5,10-Methylenetetrahydrofolate. [Protein]-S8-aminomethyldihydrolipoyllysine + Tetrahydrofolate <=> Dihydrolipoylprotein + 5,10-Methylenetetrahydrofolate + Ammonia (R04125, EC 2.1.2.10). Catalysed by glycine cleavage system T protein (aminomethyltransferase): BAB75_10610.
5,10-Methylenetetrahydrofolate <=> Dihydrofolate. dUMP + 5,10-Methylenetetrahydrofolate <=> Dihydrofolate + dTMP (R02101, EC 2.1.1.45). Catalysed by thymidylate synthase: BAB75_16625.
Dihydrofolate <=> Tetrahydrofolate. Tetrahydrofolate + NAD+ <=> Dihydrofolate + NADH + H+ (R00936, EC 1.5.1.3). Catalysed by dihydrofolate reductase: BAB75_16620.
Dihydrofolate <=> Tetrahydrofolate. Tetrahydrofolate + NADP+ <=> Dihydrofolate + NADPH + H+ (R00939, EC 1.5.1.3). Catalysed by dihydrofolate reductase: BAB75_16620.
5,10-Methylenetetrahydrofolate <=> Tetrahydrofolate. 5,10-Methylenetetrahydrofolate + dUMP + NADPH + H+ <=> Tetrahydrofolate + dTMP + NADP+ (R06613, EC 2.1.1.148). Catalysed by thymidylate synthase (FAD): thyX (BAB75_16600).
5,10-Methylenetetrahydrofolate => 5-Methyltetrahydrofolate. 5-Methyltetrahydrofolate + NAD+ <=> 5,10-Methylenetetrahydrofolate + NADH + H+ (R07168, EC 1.5.1.54). Catalysed by methylenetetrahydrofolate reductase (NADH): BAB75_10830.
5,10-Methenyltetrahydrofolate => Folinic acid. Folinic acid <=> 5,10-Methenyltetrahydrofolate + H2O (R02300, EC 2.1.2.10). Catalysed by glycine cleavage system T protein (aminomethyltransferase): BAB75_10610.
Folinic acid => 5,10-Methenyltetrahydrofolate. ATP + Folinic acid + H+ <=> ADP + Orthophosphate + 5,10-Methenyltetrahydrofolate (R02301, EC 6.3.3.2). Catalysed by 5-formyltetrahydrofolate cyclo-ligase: BAB75_05785.
5,10-Methenyltetrahydrofolate => Tetrahydrofolate. 5'-Phosphoribosylglycinamide + 5,10-Methenyltetrahydrofolate + H2O <=> 5'-Phosphoribosyl-N-formylglycinamide + Tetrahydrofolate (R04326, EC 2.1.2.2). Catalysed by phosphoribosylglycinamide formyltransferase 1: BAB75_05670.
10-Formyltetrahydrofolate => Tetrahydrofolate. 10-Formyltetrahydrofolate + H2O <=> Formate + Tetrahydrofolate (R00944, EC 3.5.1.10). Catalysed by formyltetrahydrofolate deformylase: BAB75_07045.
10-Formyltetrahydrofolate <=> Tetrahydrofolate. 10-Formyltetrahydrofolate + 5'-Phosphoribosylglycinamide <=> Tetrahydrofolate + 5'-Phosphoribosyl-N-formylglycinamide (R04325, EC 2.1.2.2). Catalysed by phosphoribosylglycinamide formyltransferase 1: BAB75_05670.
10-Formyltetrahydrofolate <=> Tetrahydrofolate. 10-Formyltetrahydrofolate + 1-(5'-Phosphoribosyl)-5-amino-4-imidazolecarboxamide <=> Tetrahydrofolate + 1-(5'-Phosphoribosyl)-5-formamido-4-imidazolecarboxamide (R04560, EC 2.1.2.3). Catalysed by phosphoribosylaminoimidazolecarboxamide formyltransferase / IMP cyclohydrolase: BAB75_05675.
Folate => Tetrahydrofolate. Tetrahydrofolate + 2 NAD+ <=> Folate + 2 NADH + 2 H+ (R00937, EC 1.5.1.3). Catalysed by dihydrofolate reductase: BAB75_16620.
Folate => Tetrahydrofolate. Tetrahydrofolate + 2 NADP+ <=> Folate + 2 NADPH + 2 H+ (R00940, EC 1.5.1.3). Catalysed by dihydrofolate reductase: BAB75_16620.
Folate <=> Dihydrofolate. Dihydrofolate + NAD+ <=> Folate + NADH + H+ (R02235, EC 1.5.1.3). Catalysed by dihydrofolate reductase: BAB75_16620.
Folate <=> Dihydrofolate. Dihydrofolate + NADP+ <=> Folate + NADPH + H+ (R02236, EC 1.5.1.3). Catalysed by dihydrofolate reductase: BAB75_16620.

## Other genes on the map
BAB75_12960: glycine dehydrogenase (aminomethyl-transferring) [K00281; EC 1.4.4.2]
BAB75_23650: dihydrolipoyl dehydrogenase [K00382; EC 1.8.1.4]
BAB75_12935: glycine cleavage system protein H [K02437]

## Modules complete in this genome
Tetrahydrofolate biosynthesis, GTP => THF (M00126)
Methionine degradation (M00035)
Cysteine biosynthesis, homocysteine + serine => cysteine (M00338)
Glycine cleavage system (M00621)
